One subsystem of EMBL GEMs Microtetraspora glauca NBRC 14761, a genome-scale metabolic model of Microtetraspora glauca NBRC 14761: 5 reactions and 3 genes.
The model file names no subsystems; reactions are grouped by the subsystem or pathway that their identifiers have in BiGG, VMH, KEGG or MetaCyc, so a group may be only a fragment of its pathway.

1. FMNH2 dependent monooxygenase
   Reduced FMN + O2 + Taurine => Aminoacetaldehyde + FMN + H+ + H2O + Sulfite  (cytosol)
   Genes: WP_061256614.1

2. Aminoacetaldehyde oxidation
   Aminoacetaldehyde + H2O + NAD+ => Glycine + 2 H+ + NADH  (cytosol)

3. MSHAMID
   H2O + Bimane conjugated mycothiol (mtb) => 1D-myo-inositol 2-deoxy-D-glucopyranoside + Acetyl-cystine-bimane  (cytosol)
   Genes: WP_061258267.1

4. Mycothiol synthase
   Acetyl-CoA + Cys-1D-myo-inositol 2-deoxy-D-glucopyranoside => CoA + Mycothiol (reduced)  (cytosol)
   Genes: WP_061253113.1

5. Metanesulfonate reductase  NADPH2, EC 1.8.2.2
   3 H2O + 3 NADP+ + Methanethiol <=> 4 H+ + Methanesulfonate + 3 NADPH  (cytosol)

Genes: WP_061256614.1, WP_061258267.1, WP_061253113.1

Subsystem: Sulfur metabolism